AMP biosynthesis via de novo pathway in Onychostoma macrolepis

Class: Purine metabolism. Proteins placed by automatic annotation (unreviewed entries).

Sub-pathway: AMP from IMP
Step 1 of 2: adenylosuccinate synthase (EC 6.3.4.4). Genes: G5714_020527 (A0A7J6BU10), ADSSL1 (G5714_016636, A0A7J6C3Q1), ADSS (G5714_013326, A0A7J6CEZ3)
  IMP + L-aspartate + GTP = N(6)-(1,2-dicarboxyethyl)-AMP + GDP + phosphate + 2 H(+) [RHEA:15753]
Step 2 of 2: adenylosuccinate lyase (EC 4.3.2.2). Genes: G5714_003863 (A0A7J6DC00)
  (2S)-2-[5-amino-1-(5-phospho-beta-D-ribosyl)imidazole-4-carboxamido]succinate = 5-amino-1-(5-phospho-beta-D-ribosyl)imidazole-4-carboxamide + fumarate [RHEA:23920]
  N(6)-(1,2-dicarboxyethyl)-AMP = fumarate + AMP [RHEA:16853]
